A KEGG organism pathway
Organism: Tuwongella immobilis (Prokaryotes > Bacteria > Planctomycetota > Tuwongella)
Projected from a reference pathway through KEGG orthologs, so not all of it need apply to this organism.
Only part of this genome's gene assignments is listed here.

## Genes
GMBLW1_27270: serine hydroxymethyltransferase : Serine hydroxymethyltransferase OS=Planctomyces limnophilus (strain ATCC 43296 / DSM 3776 / IFAM 1008 / 290) GN=glyA PE=3 SV=1: SHMT [K00600; EC 2.1.2.1]

Name of this pathway: Folate transport and metabolism - Tuwongella immobilis
KEGG pathway tim04981
Class: Organismal Systems > Digestive system
